Organism: Thiorhodovibrio frisius. Proteins placed by automatic annotation (unreviewed entries).

Member: 4-hydroxybenzoate polyprenyltransferase (EC 2.5.1.39). Genes: ubiA (Thi970DRAFT_01192, H8YYJ5)
  all-trans-octaprenyl diphosphate + 4-hydroxybenzoate = 4-hydroxy-3-(all-trans-octaprenyl)benzoate + diphosphate [RHEA:27782]
Member: 2-methoxy-6-polyprenyl-1,4-benzoquinol methylase (EC 2.1.1.201); demethylmenaquinone methyltransferase (EC 2.1.1.163). Genes: ubiE (Thi970DRAFT_01586, H8Z164)
  a 2-methoxy-6-(all-trans-polyprenyl)benzene-1,4-diol + S-adenosyl-L-methionine = a 5-methoxy-2-methyl-3-(all-trans-polyprenyl)benzene-1,4-diol + S-adenosyl-L-homocysteine + H(+) [RHEA:28286]
  a 2-demethylmenaquinol + S-adenosyl-L-methionine = a menaquinol + S-adenosyl-L-homocysteine + H(+) [RHEA:42640]
Member: 4-hydroxy-3-polyprenylbenzoate decarboxylase (EC 4.1.1.98). Genes: ubiD (Thi970DRAFT_03879, H8Z4J8)
  a 4-hydroxy-3-(all-trans-polyprenyl)benzoate + H(+) = a 2-(all-trans-polyprenyl)phenol + CO2 [RHEA:41680]
Member: 3-demethylubiquinol 3-O-methyltransferase (EC 2.1.1.64); 2-polyprenyl-6-hydroxyphenol methylase (EC 2.1.1.222). Genes: ubiG (Thi970DRAFT_01011, H8YY25), ubiG (Thi970DRAFT_04017, H8Z4X7)
  a 3-demethylubiquinol + S-adenosyl-L-methionine = a ubiquinol + S-adenosyl-L-homocysteine + H(+) [RHEA:44380]
  a 3-(all-trans-polyprenyl)benzene-1,2-diol + S-adenosyl-L-methionine = a 2-methoxy-6-(all-trans-polyprenyl)phenol + S-adenosyl-L-homocysteine + H(+) [RHEA:31411]
Member: 3-demethoxyubiquinol 3-hydroxylase (EC 1.14.99.60). Genes: coq7 (Thi970DRAFT_00899, H8YXR7)
  a 5-methoxy-2-methyl-3-(all-trans-polyprenyl)benzene-1,4-diol + AH2 + O2 = a 3-demethylubiquinol + A + H2O [RHEA:50908]
Other members. Genes: Thi970DRAFT_02168 (H8YZ05), Thi970DRAFT_02169 (H8YZ06), ubiB (Thi970DRAFT_01584, H8Z162), ubiJ (Thi970DRAFT_01585, H8Z163), ubiK (Thi970DRAFT_04272, H8Z5W8), ubiU (Thi970DRAFT_04708, H8Z877), ubiV (Thi970DRAFT_04709, H8Z878), ubiT (Thi970DRAFT_04710, H8Z879)

Pathway: ubiquinone biosynthesis (cofactor biosynthesis) in Thiorhodovibrio frisius.
